Phytohormone action > jasmonic acid > perception and signal transduction > receptor activities > receptor complex > component *(COI)
Solanum tuberosum, MapMan bin assignment (Mercator4 v7, UniTato)

Identifier: 10.7.2.1.1.1
Parent bin: Phytohormone action > jasmonic acid > perception and signal transduction > receptor activities > receptor complex

Genes assigned to this bin (1):
- Soltu.DM.05G022640
